Clusters of the STRING functional association network
Organism: Mesotoga prima MesG1.Ag.4.2

Mixed, incl. PDZ domain 6, and Methyltransferase complex: AFK07146.1, AFK07147.1, AFK07148.1, AFK07149.1, AFK07150.1, AFK07151.1, AFK07152.1
Mixed, incl. Quinone metabolic process, and CoA enzyme activase: AFK05912.1, AFK06708.1, AFK06709.1, AFK06710.1, AFK06870.1, AFK06905.1, AFK06906.1, AFK07236.1, AFK07502.1, AFK07503.1, AFK07899.1, AFK07900.1, AFK07975.1, AFK07993.1
CoA enzyme activase, and FldB/FldC dehydratase alpha/beta subunit: AFK05912.1, AFK06708.1, AFK06709.1, AFK06710.1, AFK07993.1
Large ribosomal subunit rRNA binding, and Zinc-binding ribosomal protein: rpmG, rplK, rplA, rplJ, rplL
Quinone metabolic process, and Tetracyclin repressor-like, C-terminal domain superfamily: AFK06870.1, AFK06905.1, AFK06906.1, AFK07236.1, AFK07975.1
Mixed, incl. Amine-lyase activity, and Putative adhesin: AFK08223.1, AFK08224.1, AFK08225.1, AFK08226.1, pdxS, pdxT, AFK08230.1
Mixed, incl. Aspartic-type peptidase activity, and Pseudouridine synthase, RluC/RluD: AFK06361.1, AFK06362.1, lspA, AFK06364.1, AFK06368.1, AFK06369.1
Mixed, incl. Cellular component assembly, and Peptidase M42: AFK06037.1, AFK06038.1, AFK06039.1, AFK06040.1, AFK06041.1, AFK06042.1, AFK06043.1, AFK06061.1, AFK06062.1, AFK06063.1, AFK06065.1, AFK06066.1, AFK06067.1, AFK06068.1, AFK06069.1, AFK06070.1, minC, AFK06237.1, AFK06238.1, AFK06239.1, AFK06241.1, AFK06242.1, AFK06243.1, AFK06244.1, AFK06245.1, AFK06246.1, trmFO, AFK06249.1, AFK06251.1, AFK06252.1, AFK06253.1, AFK06254.1, AFK06255.1, AFK06256.1, AFK07536.1, serS, AFK07538.1, AFK07539.1, rnhB, AFK07541.1, AFK07542.1, AFK07543.1
Mixed, incl. Peptidase M42, and Regulation of cell cycle: AFK06037.1, AFK06065.1, AFK06066.1, AFK06067.1, AFK06068.1, AFK06069.1, AFK06070.1, minC, AFK06237.1, AFK06238.1, AFK06239.1, AFK06241.1, AFK06242.1, AFK06243.1, AFK06244.1, AFK06245.1, AFK06246.1, trmFO, AFK06249.1, AFK06251.1, AFK06252.1, AFK06253.1, AFK06254.1, AFK06255.1, AFK06256.1
Mixed, incl. Peptidase M42, and HPr(Ser) kinase/phosphorylase-like, N-terminal domain superfamily: AFK06237.1, AFK06238.1, AFK06239.1, AFK06242.1, AFK06243.1, AFK06244.1, AFK06246.1, trmFO, AFK06249.1, AFK06251.1, AFK06252.1, AFK06253.1, AFK06254.1, AFK06255.1, AFK06256.1
Peptidase M42, and HhH-GPD domain: AFK06237.1, AFK06238.1, AFK06239.1, AFK06242.1, AFK06246.1
HPr(Ser) kinase/phosphorylase-like, N-terminal domain superfamily, and CBS domain: AFK06251.1, AFK06252.1, AFK06253.1, AFK06254.1, AFK06255.1
Mixed, incl. YjbQ-like superfamily, and RlmI-like, PUA domain: AFK06065.1, AFK06066.1, AFK06068.1, AFK06069.1, AFK06070.1
Mixed, incl. Iron-sulfur cluster assembly, and Membrane assembly: AFK06038.1, AFK06039.1, AFK06040.1, AFK06041.1, AFK06042.1, AFK06043.1, AFK06061.1, AFK06062.1, AFK06063.1, AFK07536.1, serS, AFK07538.1, AFK07539.1, rnhB, AFK07541.1, AFK07542.1, AFK07543.1
SUF system FeS cluster assembly, SufBD, and Cysteine desulfurase activity: AFK06039.1, AFK06040.1, AFK06041.1, AFK06042.1, AFK06043.1
Mixed, incl. External encapsulating structure, and RNA-DNA hybrid ribonuclease activity: AFK07536.1, serS, AFK07538.1, AFK07539.1, rnhB, AFK07541.1, AFK07542.1, AFK07543.1
Signaling, and Nucleotide cyclase: AFK05834.1, AFK05835.1, AFK05837.1, AFK05838.1, AFK05852.1, AFK05859.1, AFK05879.1, AFK05913.1, AFK06307.1, AFK06308.1, AFK06339.1, AFK06341.1, AFK06565.1, AFK06566.1, AFK06567.1, AFK06627.1, AFK06916.1, AFK06989.1, AFK06990.1, AFK07137.1, AFK07233.1, AFK07237.1, AFK07238.1, AFK07245.1, AFK07330.1, AFK07344.1, AFK07345.1, AFK07356.1, AFK07407.1, AFK07408.1, AFK07419.1, AFK07434.1, AFK07491.1, AFK07501.1, AFK07643.1, AFK07644.1, AFK07645.1, AFK07646.1, pstB, AFK07648.1, AFK07649.1, AFK07650.1, AFK07651.1, AFK07713.1, AFK07800.1, AFK07841.1, AFK07893.1, AFK07894.1, AFK07895.1, AFK07896.1, AFK07897.1, AFK07907.1, AFK07972.1, AFK07978.1, AFK08181.1, AFK08242.1, AFK08243.1, AFK08244.1, AFK08245.1, AFK08246.1
Signaling, and Nucleotide cyclase: AFK05834.1, AFK05835.1, AFK05837.1, AFK05838.1, AFK05852.1, AFK05859.1, AFK05879.1, AFK05913.1, AFK06307.1, AFK06308.1, AFK06339.1, AFK06341.1, AFK06565.1, AFK06566.1, AFK06567.1, AFK06627.1, AFK06916.1, AFK06989.1, AFK06990.1, AFK07137.1, AFK07233.1, AFK07237.1, AFK07238.1, AFK07245.1, AFK07330.1, AFK07344.1, AFK07345.1, AFK07356.1, AFK07407.1, AFK07408.1, AFK07419.1, AFK07434.1, AFK07491.1, AFK07501.1, AFK07643.1, AFK07713.1, AFK07800.1, AFK07841.1, AFK07893.1, AFK07894.1, AFK07895.1, AFK07896.1, AFK07897.1, AFK07907.1, AFK07972.1, AFK07978.1, AFK08181.1, AFK08242.1, AFK08243.1, AFK08244.1, AFK08245.1, AFK08246.1
Signaling, and Nucleotide cyclase: AFK05834.1, AFK05835.1, AFK05837.1, AFK05838.1, AFK05852.1, AFK05859.1, AFK05879.1, AFK05913.1, AFK06339.1, AFK06341.1, AFK06565.1, AFK06566.1, AFK06567.1, AFK06627.1, AFK06916.1, AFK06989.1, AFK06990.1, AFK07137.1, AFK07233.1, AFK07237.1, AFK07238.1, AFK07245.1, AFK07330.1, AFK07344.1, AFK07345.1, AFK07356.1, AFK07407.1, AFK07408.1, AFK07419.1, AFK07434.1, AFK07491.1, AFK07501.1, AFK07643.1, AFK07713.1, AFK07800.1, AFK07893.1, AFK07894.1, AFK07895.1, AFK07896.1, AFK07897.1, AFK07907.1, AFK07972.1, AFK07978.1, AFK08181.1
Nucleotide cyclase, and HD-GYP domain: AFK05852.1, AFK05859.1, AFK05879.1, AFK06339.1, AFK06341.1, AFK06567.1, AFK06627.1, AFK06916.1, AFK07233.1, AFK07237.1, AFK07238.1, AFK07245.1, AFK07330.1, AFK07356.1, AFK07419.1, AFK07491.1, AFK07501.1, AFK07713.1, AFK07800.1, AFK07893.1, AFK07894.1, AFK07895.1, AFK07896.1, AFK07897.1, AFK07907.1, AFK07972.1, AFK07978.1, AFK08181.1
Nucleotide cyclase, and HD-GYP domain: AFK05852.1, AFK05859.1, AFK06339.1, AFK06341.1, AFK06567.1, AFK06916.1, AFK07233.1, AFK07237.1, AFK07238.1, AFK07245.1, AFK07356.1, AFK07419.1, AFK07501.1, AFK07713.1, AFK07800.1, AFK07893.1, AFK07894.1, AFK07895.1, AFK07896.1, AFK07897.1, AFK07907.1, AFK07972.1, AFK07978.1
PAS-associated, C-terminal, and HPT domain superfamily: AFK05852.1, AFK06339.1, AFK06341.1, AFK06567.1, AFK06916.1, AFK07233.1, AFK07419.1, AFK07501.1, AFK07713.1, AFK07893.1, AFK07894.1, AFK07895.1, AFK07907.1, AFK07972.1, AFK07978.1
PAS domain, and HPT domain superfamily: AFK05852.1, AFK06339.1, AFK06567.1, AFK07713.1, AFK07893.1, AFK07894.1, AFK07895.1, AFK07907.1, AFK07972.1, AFK07978.1
HPT domain superfamily, and PAS fold-3: AFK05852.1, AFK06339.1, AFK07893.1, AFK07894.1, AFK07895.1
Anaphase-promoting complex subunit 5 domain, and Diguanylate cyclase, GGDEF domain: AFK05859.1, AFK07237.1, AFK07238.1, AFK07245.1, AFK07800.1
Phosphorelay signal transduction system: AFK05834.1, AFK05835.1, AFK05837.1, AFK05838.1, AFK06565.1, AFK06566.1, AFK06989.1, AFK06990.1, AFK07137.1, AFK07344.1, AFK07345.1, AFK07407.1, AFK07408.1
cheY-homologous receiver domain, and PAS fold-4: AFK06565.1, AFK06566.1, AFK07137.1, AFK07407.1, AFK07408.1
Mixed, incl. Cys/Met metabolism PLP-dependent enzyme, and HAMP (Histidine kinases, Adenylyl cyclases, Methyl binding proteins, Phosphatases) domain: AFK08242.1, AFK08243.1, AFK08244.1, AFK08245.1, AFK08246.1
Phosphate transport, and Phosphate ion transmembrane transport: AFK07646.1, pstB, AFK07648.1, AFK07649.1, AFK07650.1
Mixed, incl. Protein kinase activity, and Capsule organization: AFK06263.1, AFK06264.1, AFK06265.1, AFK06266.1, AFK06267.1, AFK06268.1, AFK06269.1, recG, AFK06271.1, AFK06272.1
Mixed, incl. Methyltransferase small domain, and ATP-dependent DNA helicase RecG/Transcription-repair-coupling factor: AFK06266.1, AFK06267.1, AFK06268.1, AFK06269.1, recG
Mixed, incl. PRC-barrel domain, and Protein serine/threonine kinase activity: AFK07807.1, AFK07808.1, AFK07809.1, AFK07810.1, AFK07811.1, AFK07812.1, AFK07813.1
Mostly uncharacterized, incl. DNA binding HTH domain, Fis-type, and S-adenosyl-l-methionine hydroxide adenosyltransferase: AFK06119.1, AFK06120.1, AFK06121.1, AFK06123.1, AFK06124.1, AFK06125.1, AFK06126.1, AFK06127.1, AFK06128.1, AFK06129.1, AFK06130.1
Mixed, incl. DNA binding HTH domain, Fis-type, and S-adenosyl-l-methionine hydroxide adenosyltransferase: AFK06126.1, AFK06127.1, AFK06128.1, AFK06129.1, AFK06130.1
Mixed, incl. Tail specific protease, and Adenine catabolic process: AFK08311.1, AFK08312.1, AFK08314.1, AFK08315.1, AFK08316.1
Mixed, incl. Secretion, and Pilus organization: AFK05914.1, AFK06071.1, AFK06154.1, AFK06304.1, nfi, AFK06430.1, AFK06431.1, AFK06432.1, AFK06433.1, AFK06434.1, AFK06435.1, AFK06436.1, AFK06438.1, AFK06439.1, ligA, AFK06443.1, AFK06444.1, AFK06445.1, AFK06804.1, AFK06860.1, AFK06861.1, AFK06862.1, AFK06938.1, AFK07103.1, AFK07104.1, AFK07105.1, AFK07113.1, AFK07221.1, AFK07528.1, AFK07529.1, AFK07530.1, AFK07531.1, AFK07532.1, AFK07533.1, AFK07534.1, AFK07562.1, AFK07939.1, AFK07940.1, AFK07941.1, AFK07949.1, AFK07950.1, AFK08014.1
Mixed, incl. Secretion, and Pilus organization: AFK05914.1, AFK06071.1, AFK06154.1, AFK06304.1, AFK06430.1, AFK06436.1, AFK06804.1, AFK06860.1, AFK06861.1, AFK06862.1, AFK06938.1, AFK07103.1, AFK07104.1, AFK07105.1, AFK07113.1, AFK07221.1, AFK07562.1, AFK07949.1, AFK07950.1, AFK08014.1
Mixed, incl. Secretion, and Pilus organization: AFK05914.1, AFK06071.1, AFK06154.1, AFK06304.1, AFK06430.1, AFK06436.1, AFK06804.1, AFK06938.1, AFK07103.1, AFK07104.1, AFK07105.1, AFK07113.1, AFK07221.1, AFK07562.1, AFK08014.1
Mixed, incl. Horizontal gene transfer, and Type II/IV secretion system protein: AFK05914.1, AFK06071.1, AFK06154.1, AFK06304.1, AFK06430.1, AFK06436.1, AFK06938.1, AFK07221.1, AFK07562.1, AFK08014.1
Type II/IV secretion system protein, and Aspartic-type peptidase activity: AFK06304.1, AFK06430.1, AFK06436.1, AFK06938.1, AFK08014.1
